L-arginine biosynthesis in Rhodococcus (subgen. Prescottella) agglutinans

Class: Amino-acid biosynthesis. Proteins placed by automatic annotation (unreviewed entries).

Sub-pathway: N(2)-acetyl-L-ornithine from L-glutamate
Step 1 of 4: amino-acid N-acetyltransferase (EC 2.3.1.1); glutamate N-acetyltransferase (EC 2.3.1.35). Genes: argJ (EGT67_13895, A0A3S3AG02)
  L-glutamate + acetyl-CoA = N-acetyl-L-glutamate + CoA + H(+) [RHEA:24292]
  N(2)-acetyl-L-ornithine + L-glutamate = N-acetyl-L-glutamate + L-ornithine [RHEA:15349]
Step 2 of 4: acetylglutamate kinase (EC 2.7.2.8). Genes: argB (EGT67_13900, A0A3S3BE54)
  N-acetyl-L-glutamate + ATP = N-acetyl-L-glutamyl 5-phosphate + ADP [RHEA:14629]
Step 3 of 4: N-acetyl-gamma-glutamyl-phosphate reductase (EC 1.2.1.38). Genes: argC (EGT67_13890, A0A438BE13)
  N-acetyl-L-glutamate 5-semialdehyde + phosphate + NADP(+) = N-acetyl-L-glutamyl 5-phosphate + NADPH + H(+) [RHEA:21588]
Step 4 of 4: acetylornithine transaminase (EC 2.6.1.11). Genes: argD (EGT67_13905, A0A3S3EAT6)
  N(2)-acetyl-L-ornithine + 2-oxoglutarate = N-acetyl-L-glutamate 5-semialdehyde + L-glutamate [RHEA:18049]

Sub-pathway: carbamoyl phosphate from bicarbonate
Step 1 of 1: carbamoyl-phosphate synthase (glutamine-hydrolyzing) (EC 6.3.5.5). Genes: carA (EGT67_23200, A0A3S3CW69)
  hydrogencarbonate + L-glutamine + 2 ATP + H2O = carbamoyl phosphate + L-glutamate + 2 ADP + phosphate + 2 H(+) [RHEA:18633]
  L-glutamine + H2O = L-glutamate + NH4(+) [RHEA:15889]
Step 1 of 1: carbamoyl-phosphate synthase (glutamine-hydrolyzing) (EC 6.3.5.5); carbamoyl-phosphate synthase (ammonia) (EC 6.3.4.16). Genes: carB (EGT67_23195, A0A438B8A2)
  hydrogencarbonate + L-glutamine + 2 ATP + H2O = carbamoyl phosphate + L-glutamate + 2 ADP + phosphate + 2 H(+) [RHEA:18633]
  hydrogencarbonate + NH4(+) + 2 ATP = carbamoyl phosphate + 2 ADP + phosphate + 2 H(+) [RHEA:18029]

Sub-pathway: L-arginine from L-ornithine and carbamoyl phosphate
Step 2 of 3: argininosuccinate synthase (EC 6.3.4.5). Genes: argG (EGT67_13920, A0A3S3ZVH1)
  L-citrulline + L-aspartate + ATP = 2-(N(omega)-L-arginino)succinate + AMP + diphosphate + H(+) [RHEA:10932]
Step 3 of 3: argininosuccinate lyase (EC 4.3.2.1). Genes: argH (EGT67_13925, A0A3S3AIR6)
  2-(N(omega)-L-arginino)succinate = fumarate + L-arginine [RHEA:24020]

Not placed at a step:
Other members. Genes: argR (EGT67_13915, A0A438BDZ1)
